Organism: Bartonella melophagi K-2C. Proteins placed by automatic annotation (unreviewed entries).

Sub-pathway: chorismate from D-erythrose 4-phosphate and phosphoenolpyruvate
Step 2 of 7: 3-dehydroquinate synthase (EC 4.2.3.4). Genes: aroB (ME3_00236, J0ZT98)
  7-phospho-2-dehydro-3-deoxy-D-arabino-heptonate = 3-dehydroquinate + phosphate [RHEA:21968]
Step 3 of 7: 3-dehydroquinate dehydratase (EC 4.2.1.10). Genes: aroQ (ME3_00101, J0ZSY0)
  3-dehydroquinate = 3-dehydroshikimate + H2O [RHEA:21096]
Step 4 of 7: shikimate dehydrogenase (NADP(+)) (EC 1.1.1.25). Genes: aroE (ME3_00204, J0R0M5)
  shikimate + NADP(+) = 3-dehydroshikimate + NADPH + H(+) [RHEA:17737]
Step 5 of 7: shikimate kinase (EC 2.7.1.71). Genes: aroK (ME3_00237, J0R8F2)
  shikimate + ATP = 3-phosphoshikimate + ADP + H(+) [RHEA:13121]
Step 6 of 7: 3-phosphoshikimate 1-carboxyvinyltransferase (EC 2.5.1.19). Genes: aroA (ME3_00126, J0ZT26)
  3-phosphoshikimate + phosphoenolpyruvate = 5-O-(1-carboxyvinyl)-3-phosphoshikimate + phosphate [RHEA:21256]
Step 7 of 7: chorismate synthase (EC 4.2.3.5). Genes: aroC (ME3_01213, J1JTH7)
  5-O-(1-carboxyvinyl)-3-phosphoshikimate = chorismate + phosphate [RHEA:21020]

Pathway: chorismate biosynthesis (metabolic intermediate biosynthesis) in Bartonella melophagi K-2C.
